A KEGG organism pathway
Organism: Mycobacterium kubicae (Prokaryotes > Bacteria > Actinomycetota > Mycobacterium)
Projected from a reference pathway through KEGG orthologs, so not all of it need apply to this organism.

[Reaction sequence 1]
1. D-Glucose 1-phosphate => dTDP-glucose. dTTP + D-Glucose 1-phosphate <=> Diphosphate + dTDP-glucose (R02328, EC 2.7.7.24). Catalysed by glucose-1-phosphate thymidylyltransferase: rfbA (I2456_03300).
2. dTDP-glucose => dTDP-4-oxo-6-deoxy-D-glucose. dTDP-glucose <=> dTDP-4-oxo-6-deoxy-D-glucose + H2O (R06513, EC 4.2.1.46). Catalysed by dTDP-glucose 4,6-dehydratase: I2456_03575, rfbB (I2456_05530), I2456_26335.
3. dTDP-4-oxo-6-deoxy-D-glucose <=> dTDP-4-dehydro-beta-L-rhamnose (R06514, EC 5.1.3.13). Catalysed by dTDP-4-dehydrorhamnose 3,5-epimerase: rfbC (I2456_05525), rfbC (I2456_21285).
4. dTDP-4-dehydro-beta-L-rhamnose => dTDP-L-rhamnose. dTDP-L-rhamnose + NADP+ <=> dTDP-4-dehydro-beta-L-rhamnose + NADPH + H+ (R02777, EC 1.1.1.133). Catalysed by dTDP-4-dehydrorhamnose reductase: rfbD (I2456_06445).

[Reaction sequence 2 (genes listed for only part of it)]
1. D-Glucose 1-phosphate <=> CDP-glucose. CTP + D-Glucose 1-phosphate <=> Diphosphate + CDP-glucose (R00956, EC 2.7.7.33). Catalysed by glucose-1-phosphate cytidylyltransferase: I2456_21275.
2. CDP-glucose => CDP-4-dehydro-6-deoxy-D-glucose. CDP-glucose <=> CDP-4-dehydro-6-deoxy-D-glucose + H2O (R02426, EC 4.2.1.45). Catalysed by CDP-glucose 4,6-dehydratase: rfbG (I2456_11430).
3. CDP-4-dehydro-6-deoxy-D-glucose => CDP-4-dehydro-3,6-dideoxy-D-glucose. Reaction R03391 or R03392. No gene is listed for this step.
4. CDP-4-dehydro-3,6-dideoxy-D-glucose => CDP-abequose. Reaction R08711. No gene is listed for this step.

[Further reactions]
- UDP-glucose => UDP-glucuronate. UDP-glucose + H2O + 2 NAD+ <=> UDP-glucuronate + 2 NADH + 2 H+ (R00286, EC 1.1.1.22). Catalysed by UDPglucose 6-dehydrogenase: I2456_03280, I2456_26300.
- UDP-N-acetyl-D-mannosamine => UDP-N-acetyl-D-mannosaminouronate. UDP-N-acetyl-D-mannosamine + 2 NAD+ + H2O <=> UDP-N-acetyl-D-mannosaminouronate + 2 NADH + 2 H+ (R03317, EC 1.1.1.336). Catalysed by UDP-N-acetyl-D-mannosaminuronic acid dehydrogenase: I2456_11440.
- D-Glucose 1-phosphate <=> UDP-glucose. UTP + D-Glucose 1-phosphate <=> Diphosphate + UDP-glucose (R00289, EC 2.7.7.9). Catalysed by UTP--glucose-1-phosphate uridylyltransferase: I2456_21545.
- N-Acetyl-alpha-D-glucosamine 1-phosphate => UDP-N-acetyl-alpha-D-glucosamine. UTP + N-Acetyl-alpha-D-glucosamine 1-phosphate <=> Diphosphate + UDP-N-acetyl-alpha-D-glucosamine (R00416, EC 2.7.7.23). Catalysed by bifunctional UDP-N-acetylglucosamine pyrophosphorylase / glucosamine-1-phosphate N-acetyltransferase: glmU (I2456_21170).

[Other genes on the map]
- I2456_09110: NAD-dependent epimerase/dehydratase family protein [K01784; EC 5.1.3.2]
- I2456_04265: SDR family oxidoreductase [K01784; EC 5.1.3.2]
- I2456_26020: NAD-dependent epimerase/dehydratase family protein [K01784; EC 5.1.3.2]
- glf (I2456_27470): UDP-galactopyranose mutase [K01854; EC 5.4.99.9]
- I2456_14075: NAD(P)-dependent oxidoreductase [K08679; EC 5.1.3.6]
- manA (I2456_06505): mannose-6-phosphate isomerase, class I [K01809; EC 5.3.1.8]
- I2456_06220: phospho-sugar mutase [K01840; EC 5.4.2.8]
- I2456_06495: phosphomannomutase/phosphoglucomutase [K01840; EC 5.4.2.8]

[Compounds on the reference map, across all species]
UDP-glucose; UDP-N-acetyl-alpha-D-glucosamine; UDP-alpha-D-galactose; D-Fructose 6-phosphate; GDP-mannose; D-Glucose 1-phosphate; CMP-N-acetylneuraminate; UDP-glucuronate; UDP-N-acetyl-D-galactosamine; N-Acetylneuraminate; D-Mannose 6-phosphate; GDP-L-fucose; CDP-glucose; UDP-D-galacturonate; D-Mannose 1-phosphate; N-Acetyl-D-mannosamine; dTDP-4-dehydro-beta-L-rhamnose; dTDP-glucose; UDP-N-acetyl-D-mannosamine; CDP-4-dehydro-6-deoxy-D-glucose; GDP-4-dehydro-6-deoxy-D-mannose; CDP-abequose; UDP-L-iduronate; GDP-6-deoxy-D-talose; GDP-6-deoxy-D-mannose; dTDP-6-deoxy-beta-L-talose; dTDP-L-rhamnose; CDP-3,6-dideoxy-D-glucose; CDP-3,6-dideoxy-D-mannose; UDP-alpha-D-galactofuranose; dTDP-4-amino-4,6-dideoxy-D-glucose; CDP-4-dehydro-3,6-dideoxy-D-glucose; dTDP-4-amino-4,6-dideoxy-D-galactose; N-Acetyl-alpha-D-glucosamine 1-phosphate; UDP-N-acetyl-2-amino-2-deoxy-D-glucuronate; UDP-2-acetamido-4-dehydro-2,6-dideoxyglucose; UDP-2-acetamido-4-amino-2,4,6-trideoxy-alpha-D-glucose; dTDP-4-acetamido-4,6-dideoxy-D-glucose; UDP-N-acetyl-D-mannosaminouronate; dTDP-D-fucose; dTDP-4-oxo-6-deoxy-D-glucose; dTDP-3-oxo-6-deoxy-D-glucose; dTDP-3-amino-3,6-dideoxy-D-glucose; UDP-N-acetyl-D-galactosaminuronic acid; CDP-4-dehydro-3,6-dideoxy-D-glucose epimer; CDP-ascarylose; UDP-2,3-diacetamido-2,3-dideoxy-alpha-D-glucuronate; UDP-2,3-diacetamido-2,3-dideoxy-alpha-D-mannuronate; UDP-2-acetamido-2,6-dideoxy-beta-L-arabino-hexos-4-ulose; dTDP-3-amino-3,6-dideoxy-alpha-D-galactopyranose; dTDP-3-dehydro-6-deoxy-alpha-D-galactopyranose; UDP-4-amino-4,6-dideoxy-N-acetyl-beta-L-altrosamine; UDP-2,4-bis(acetamido)-2,4,6-trideoxy-beta-L-altropyranose; 2,4-Bis(acetamido)-2,4,6-trideoxy-beta-L-altropyranose; Pseudaminic acid; CMP-pseudaminic acid; dTDP-3-acetamido-3,6-dideoxy-alpha-D-galactopyranose; UDP-2-acetamido-3-amino-2,3-dideoxy-alpha-D-glucuronate; UDP-2-acetamido-2-deoxy-alpha-D-ribo-hex-3-uluronate; dTDP-4-acetamido-4,6-dideoxy-alpha-D-galactose; GDP-4-dehydro-3,6-dideoxy-alpha-D-mannose; GDP-beta-L-colitose; GDP-4-amino-4,6-dideoxy-alpha-D-mannose; GDP-4-acetamido-4,6-dideoxy-alpha-D-mannose; dTDP-alpha-D-fucofuranose; UDP-2-acetamido-2,6-dideoxy-beta-L-talose; UDP-2-acetamido-2,6-dideoxy-beta-L-lyxo-4-hexulose; UDP-N-acetyl-beta-L-fucosamine; UDP-2-acetamido-2-deoxy-alpha-D-galacturonamide; UDP-2,3-dideoxy-2-acetamido-3-acetamidino-alpha-D-mannuronic acid; UDP-2-acetamido-4-(D-alanylamino)-2,4,6-trideoxy-alpha-D-glucopyranose; UDP-2-acetamido-4-(D-alanylamino)-2,4,6-trideoxy-alpha-D-mannopyranose; 2-Acetamido-4-(D-alanylamino)-2,4,6-trideoxy-D-mannopyranose; 5-N-Acetyl-7-N-(D-alanyl)-legionaminic acid; CMP-5-N-acetyl-7-N-(D-alanyl)-legionaminic acid; UDP-2,4-diacetamido-2,4,6-trideoxy-beta-L-idose; UDP-2,4-diacetamido-2,4,6-trideoxy-beta-L-gulose; 2,4-Diacetamido-2,4,6-trideoxy-beta-L-gulose; 5,7-Diacetamido-3,5,7,9-tetradeoxy-L-glycero-D-galacto-non-2-ulosonic acid; CMP-5,7-diacetamido-3,5,7,9-tetradeoxy-L-glycero-D-galacto-non-2-ulosonic acid; dTDP-3-acetamido-3,6-dideoxy-alpha-D-glucose; UDP-2-acetamido-2,6-dideoxy-beta-L-mannose; UDP-2-acetamido-2,6-dideoxy-beta-L-glucose; UDP-2-acetamido-2,6-dideoxy-alpha-D-galactose; UDP-2-acetamido-2,6-dideoxy-alpha-D-glucose; UDP-2,6-dideoxy-2-acetamidino-beta-L-galactose; UDP-4-amino-4,6-dideoxy-N-acetyl-beta-L-idosamine; GDP-N-formyl-alpha-D-perosamine; UDP-2-acetamido-4-amino-2,4,6-trideoxy-D-galactose; UDP-2-acetamido-2-deoxy-L-altruronic acid

Name of this pathway: O-Antigen nucleotide sugar biosynthesis - Mycobacterium kubicae
KEGG pathway mku00541
Class: Metabolism > Glycan biosynthesis and metabolism

The O-antigen is a repetitive glycan polymer with a repeat unit of two to six sugar residues, and comprises the outermost and immunogenic domain of the lipopolysaccharide (map00540). Most of the sugar residues are derived from nucleotide sugars and the genes for their biosynthesis seem to be well conserved among Gram-negative bacterial species. They include UDP-sugars synthesized from Glc-1P via UDP-Glc or from GlcNAc-1P via UDP-GlcNAc, GDP-sugars synthesized from Fru-6P via GDP-Man, and dTDP-sugars and CDP-sugars synthesized from Glc-1P via dTDP-Glc and CDP-Glc, respectively. CMP-sugars are also synthesized from UDP-GlcNAc. The O-antigen nucleotide sugar biosynthesis genes often form gene clusters with glycosyltransferase genes and other processing genes such as for translocation and polymerization.

[Modules complete in this genome]
- dTDP-L-Rha biosynthesis, Glc-1P => dTDP-L-Rha (M00793)

[Related pathways]
- Amino sugar and nucleotide sugar metabolism
